Organism: Oryza brachyantha
Source: MapMan bin assignment (PLAZA 5.0)

Genes assigned to this bin (1):
- LOC102712420 (ribosome biogenesis protein BRX1 homolog 1-like)

MapMan bin: Protein biosynthesis > ribosome biogenesis > rRNA biosynthesis > ITS1 rRNA removal > assembly factor (BRX1)
Identifier: 17.1.1.8.1
Parent bin: Protein biosynthesis > ribosome biogenesis > rRNA biosynthesis > ITS1 rRNA removal
